Organism: Candidatus Rickettsiella isopodorum. Proteins placed by automatic annotation (unreviewed entries).

Sub-pathway: L-homoserine from L-aspartate
Step 1 of 3: aspartate kinase (EC 2.7.2.4). Genes: A1D18_05085 (A0A1J8PGN4)
  L-aspartate + ATP = 4-phospho-L-aspartate + ADP [RHEA:23776]
Step 2 of 3: aspartate-semialdehyde dehydrogenase (EC 1.2.1.11). Genes: asd (A1D18_04070, A0A1J8PG66)
  L-aspartate 4-semialdehyde + phosphate + NADP(+) = 4-phospho-L-aspartate + NADPH + H(+) [RHEA:24284]

Sub-pathway: L-methionine from L-homocysteine (MetE route)
Step 1 of 1: 5-methyltetrahydropteroyltriglutamate--homocysteine S-methyltransferase (EC 2.1.1.14). Genes: metE (A1D18_01865, A0A1J8NJC1)
  5-methyltetrahydropteroyltri-L-glutamate + L-homocysteine = tetrahydropteroyltri-L-glutamate + L-methionine [RHEA:21196]

Pathway: L-methionine biosynthesis via de novo pathway (amino-acid biosynthesis) in Candidatus Rickettsiella isopodorum.
